Cell Envelope Biosynthesis in Mesorhizobium plurifarium
Subsystem of EMBL GEMs Mesorhizobium plurifarium, a genome-scale metabolic model of Mesorhizobium plurifarium. It holds 120 reactions and 64 genes.
The model file names no subsystems; reactions are grouped by the subsystem or pathway that their identifiers have in BiGG, VMH, KEGG or MetaCyc, so a group may be only a fragment of its pathway.

- Acetoacetyl-ACP + H+ + NADPH <=> (3R)-3-Hydroxyacyl-[acyl-carrier protein] + NADP+ in the cytosol. 3-oxoacyl-[acyl-carrier-protein] reductase (n-C4:0) (EC 1.1.1.100), encoded by MPLDJ20_RS07710 or MPLDJ20_RS10705 or MPLDJ20_RS12525 or MPLDJ20_RS24575 or MPLDJ20_RS33755.
- (3R)-3-Hydroxyacyl-[acyl-carrier protein] => But-2-enoyl-[acyl-carrier protein] + H2O in the cytosol. 3-hydroxyacyl-[acyl-carrier-protein] dehydratase (n-C4:0) (EC 4.2.1.58), encoded by MPLDJ20_RS17170 or MPLDJ20_RS20675.
- But-2-enoyl-[acyl-carrier protein] + H+ + NADH => Butyryl-ACP (n-C4:0ACP) + NAD+ in the cytosol. Enoyl-[acyl-carrier-protein] reductase (NADH) (n-C4:0) (EC 2.3.1.-), encoded by MPLDJ20_RS13740 or MPLDJ20_RS17180.
- Butyryl-ACP (n-C4:0ACP) + H+ + Malonyl-[acyl-carrier protein] => 3-Oxohexanoyl-[acyl-carrier protein] + Acyl carrier protein + CO2 in the cytosol. 3-oxoacyl-[acyl-carrier-protein] synthase (n-C6:0) (EC 2.3.1.86), encoded by MPLDJ20_RS09075 or MPLDJ20_RS12535 or MPLDJ20_RS12600 or MPLDJ20_RS17175 or MPLDJ20_RS19855.
- 3-Oxohexanoyl-[acyl-carrier protein] + H+ + NADPH <=> (R)-3-Hydroxyhexanoyl-[acyl-carrier protein] + NADP+ in the cytosol. 3-oxoacyl-[acyl-carrier-protein] reductase (n-C6:0) (EC 2.3.1.86), encoded by MPLDJ20_RS07710 or MPLDJ20_RS10705 or MPLDJ20_RS12525 or MPLDJ20_RS24575 or MPLDJ20_RS33755.
- (R)-3-Hydroxyhexanoyl-[acyl-carrier protein] => H2O + Trans-Hex-2-enoyl-[acyl-carrier protein] in the cytosol. 3-hydroxyacyl-[acyl-carrier-protein] dehydratase (n-C6:0) (EC 4.2.1.59), encoded by MPLDJ20_RS17170 or MPLDJ20_RS20675.
- H+ + NADH + Trans-Hex-2-enoyl-[acyl-carrier protein] => Hexanoyl-ACP (n-C6:0ACP) + NAD+ in the cytosol. Enoyl-[acyl-carrier-protein] reductase (NADH) (n-C6:0) (EC 2.3.1.-), encoded by MPLDJ20_RS13740 or MPLDJ20_RS17180.
- H+ + Hexanoyl-ACP (n-C6:0ACP) + Malonyl-[acyl-carrier protein] => 3-Oxooctanoyl-[acyl-carrier protein] + Acyl carrier protein + CO2 in the cytosol. 3-oxoacyl-[acyl-carrier-protein] synthase (n-C8:0) (EC 2.3.1.86), encoded by MPLDJ20_RS09075 or MPLDJ20_RS12535 or MPLDJ20_RS12600 or MPLDJ20_RS17175 or MPLDJ20_RS19855.
- 3-Oxooctanoyl-[acyl-carrier protein] + H+ + NADPH <=> (R)-3-Hydroxyoctanoyl-[acyl-carrier protein] + NADP+ in the cytosol. 3-oxoacyl-[acyl-carrier-protein] reductase (n-C8:0) (EC 2.3.1.86), encoded by MPLDJ20_RS07710 or MPLDJ20_RS10705 or MPLDJ20_RS12525 or MPLDJ20_RS24575 or MPLDJ20_RS33755.
- (R)-3-Hydroxyoctanoyl-[acyl-carrier protein] => H2O + Trans-Oct-2-enoyl-[acyl-carrier protein] in the cytosol. 3-hydroxyacyl-[acyl-carrier-protein] dehydratase (n-C8:0) (EC 4.2.1.59), encoded by MPLDJ20_RS17170 or MPLDJ20_RS20675.
- H+ + NADH + Trans-Oct-2-enoyl-[acyl-carrier protein] => NAD+ + Octanoyl-ACP (n-C8:0ACP) in the cytosol. Enoyl-[acyl-carrier-protein] reductase (NADH) (n-C8:0) (EC 2.3.1.-), encoded by MPLDJ20_RS13740 or MPLDJ20_RS17180.
- H+ + Malonyl-[acyl-carrier protein] + Octanoyl-ACP (n-C8:0ACP) => 3-Oxodecanoyl-[acyl-carrier protein] + Acyl carrier protein + CO2 in the cytosol. 3-oxoacyl-[acyl-carrier-protein] synthase (n-C10:0) (EC 2.3.1.86), encoded by MPLDJ20_RS09075 or MPLDJ20_RS12535 or MPLDJ20_RS12600 or MPLDJ20_RS17175 or MPLDJ20_RS19855.
- 3-Oxodecanoyl-[acyl-carrier protein] + H+ + NADPH <=> (R)-3-Hydroxydecanoyl-[acyl-carrier protein] + NADP+ in the cytosol. 3-oxoacyl-[acyl-carrier-protein] reductase (n-C10:0) (EC 2.3.1.86), encoded by MPLDJ20_RS07710 or MPLDJ20_RS10705 or MPLDJ20_RS12525 or MPLDJ20_RS24575 or MPLDJ20_RS33755.
- (R)-3-Hydroxydecanoyl-[acyl-carrier protein] => H2O + Trans-Dec-2-enoyl-[acyl-carrier protein] in the cytosol. 3-hydroxyacyl-[acyl-carrier-protein] dehydratase (n-C10:0) (EC 4.2.1.59), encoded by MPLDJ20_RS17170 or MPLDJ20_RS20675.
- H+ + NADH + Trans-Dec-2-enoyl-[acyl-carrier protein] => Decanoyl-ACP (n-C10:0ACP) + NAD+ in the cytosol. Enoyl-[acyl-carrier-protein] reductase (NADH) (n-C10:0) (EC 2.3.1.-), encoded by MPLDJ20_RS13740 or MPLDJ20_RS17180.
- Decanoyl-ACP (n-C10:0ACP) + H+ + Malonyl-[acyl-carrier protein] => 3-Oxododecanoyl-[acyl-carrier protein] + Acyl carrier protein + CO2 in the cytosol. 3-oxoacyl-[acyl-carrier-protein] synthase (n-C12:0) (EC 2.3.1.86), encoded by MPLDJ20_RS09075 or MPLDJ20_RS12535 or MPLDJ20_RS12600 or MPLDJ20_RS17175 or MPLDJ20_RS19855.
- 3-Oxododecanoyl-[acyl-carrier protein] + H+ + NADPH <=> (R)-3-Hydroxydodecanoyl-[acyl-carrier protein] + NADP+ in the cytosol. 3-oxoacyl-[acyl-carrier-protein] reductase (n-C12:0) (EC 2.3.1.86), encoded by MPLDJ20_RS07710 or MPLDJ20_RS10705 or MPLDJ20_RS12525 or MPLDJ20_RS24575 or MPLDJ20_RS33755.
- (R)-3-Hydroxydodecanoyl-[acyl-carrier protein] => H2O + Trans-Dodec-2-enoyl-[acyl-carrier protein] in the cytosol. 3-hydroxyacyl-[acyl-carrier-protein] dehydratase (n-C12:0) (EC 4.2.1.59), encoded by MPLDJ20_RS17170 or MPLDJ20_RS20675.
- H+ + NADH + Trans-Dodec-2-enoyl-[acyl-carrier protein] => Dodecanoyl-ACP (n-C12:0ACP) + NAD+ in the cytosol. Enoyl-[acyl-carrier-protein] reductase (NADH) (n-C12:0) (EC 2.3.1.-), encoded by MPLDJ20_RS13740 or MPLDJ20_RS17180.
- Dodecanoyl-ACP (n-C12:0ACP) + H+ + Malonyl-[acyl-carrier protein] => 3-Oxotetradecanoyl-[acyl-carrier protein] + Acyl carrier protein + CO2 in the cytosol. 3-oxoacyl-[acyl-carrier-protein] synthase (n-C14:0) (EC 2.3.1.86), encoded by MPLDJ20_RS09075 or MPLDJ20_RS12535 or MPLDJ20_RS12600 or MPLDJ20_RS17175 or MPLDJ20_RS19855.
- 3-Oxotetradecanoyl-[acyl-carrier protein] + H+ + NADPH <=> (R)-3-Hydroxytetradecanoyl-[acyl-carrier protein] + NADP+ in the cytosol. 3-oxoacyl-[acyl-carrier-protein] reductase (n-C14:0) (EC 2.3.1.86), encoded by MPLDJ20_RS07710 or MPLDJ20_RS10705 or MPLDJ20_RS12525 or MPLDJ20_RS24575 or MPLDJ20_RS33755.
- (R)-3-Hydroxytetradecanoyl-[acyl-carrier protein] => H2O + Trans-Tetradec-2-enoyl-[acyl-carrier protein] in the cytosol. 3-hydroxyacyl-[acyl-carrier-protein] dehydratase (n-C14:0) (EC 4.2.1.59), encoded by MPLDJ20_RS17170 or MPLDJ20_RS20675.
- H+ + NADH + Trans-Tetradec-2-enoyl-[acyl-carrier protein] => Myristoyl-ACP (n-C14:0ACP) + NAD+ in the cytosol. Enoyl-[acyl-carrier-protein] reductase (NADH) (n-C14:0) (EC 2.3.1.-), encoded by MPLDJ20_RS13740 or MPLDJ20_RS17180.
- H+ + Malonyl-[acyl-carrier protein] + Myristoyl-ACP (n-C14:0ACP) => 3-Oxohexadecanoyl-[acyl-carrier protein] + Acyl carrier protein + CO2 in the cytosol. 3-oxoacyl-[acyl-carrier-protein] synthase (n-C16:0) (EC 2.3.1.86), encoded by MPLDJ20_RS09075 or MPLDJ20_RS12535 or MPLDJ20_RS12600 or MPLDJ20_RS17175 or MPLDJ20_RS19855.
- 3-Oxohexadecanoyl-[acyl-carrier protein] + H+ + NADPH <=> R-3-hydroxypalmitoyl-[acyl-carrier protein] + NADP+ in the cytosol. 3-oxoacyl-[acyl-carrier-protein] reductase (n-C16:0) (EC 2.3.1.86), encoded by MPLDJ20_RS07710 or MPLDJ20_RS10705 or MPLDJ20_RS12525 or MPLDJ20_RS24575 or MPLDJ20_RS33755.
- R-3-hydroxypalmitoyl-[acyl-carrier protein] => H2O + Trans-Hexadec-2-enoyl-[acyl-carrier protein] in the cytosol. 3-hydroxyacyl-[acyl-carrier-protein] dehydratase (n-C16:0) (EC 4.2.1.59), encoded by MPLDJ20_RS17170 or MPLDJ20_RS20675.
- H+ + NADH + Trans-Hexadec-2-enoyl-[acyl-carrier protein] => NAD+ + Palmitoyl-ACP (n-C16:0ACP) in the cytosol. Enoyl-[acyl-carrier-protein] reductase (NADH) (n-C16:0) (EC 1.3.1.9), encoded by MPLDJ20_RS13740 or MPLDJ20_RS17180.
- H+ + Malonyl-[acyl-carrier protein] + Palmitoyl-ACP (n-C16:0ACP) => 3-Oxooctadecanoyl-[acyl-carrier protein] + Acyl carrier protein + CO2 in the cytosol. 3-oxoacyl-[acyl-carrier-protein] synthase (n-C18:0) (EC 2.3.1.41), encoded by MPLDJ20_RS09075 or MPLDJ20_RS12535 or MPLDJ20_RS12600 or MPLDJ20_RS17175 or MPLDJ20_RS19855.
- 3-Oxooctadecanoyl-[acyl-carrier protein] + H+ + NADPH <=> (R)-3-Hydroxyoctadecanoyl-[acyl-carrier protein] + NADP+ in the cytosol. 3-oxoacyl-[acyl-carrier-protein] reductase (n-C18:0) (EC 1.1.1.100), encoded by MPLDJ20_RS07710 or MPLDJ20_RS10705 or MPLDJ20_RS12525 or MPLDJ20_RS24575 or MPLDJ20_RS33755.
- (R)-3-Hydroxyoctadecanoyl-[acyl-carrier protein] => H2O + Trans-octadec-2-enoyl-[acyl-carrier protein] in the cytosol. 3-hydroxyacyl-[acyl-carrier-protein] dehydratase (n-C18:0) (EC 4.2.1.61), encoded by MPLDJ20_RS17170 or MPLDJ20_RS20675.
- H+ + NADH + Trans-octadec-2-enoyl-[acyl-carrier protein] => NAD+ + Octadecanoyl-ACP (n-C18:0ACP) in the cytosol. Enoyl-[acyl-carrier-protein] reductase (NADH) (n-C18:0) (EC 1.3.1.9), encoded by MPLDJ20_RS13740 or MPLDJ20_RS17180.
- H+ + NADPH + Trans-octadec-2-enoyl-[acyl-carrier protein] => NADP+ + Octadecanoyl-ACP (n-C18:0ACP) in the cytosol. Enoyl-[acyl-carrier-protein] reductase (NADPH) (n-C18:0) (EC 1.3.1.10), encoded by MPLDJ20_RS17180.
- Acyl carrier protein + ATP + Tetradecanoate (n-C14:0) => AMP + Myristoyl-ACP (n-C14:0ACP) + Diphosphate in the cytosol. Acyl-[acyl-carrier-protein] synthetase (n-C14:0) (EC 6.2.1.20), encoded by MPLDJ20_RS01215 or MPLDJ20_RS14330 or (MPLDJ20_RS12530 and MPLDJ20_RS01215).
- Acyl carrier protein + ATP + Tetradecenoate (n-C14:1) => AMP + Diphosphate + Cis-tetradec-7-enoyl-[acyl-carrier protein] (n-C14:1) in the cytosol. Acyl-[acyl-carrier-protein] synthetase  (n-C14:1) (EC 6.2.1.20), encoded by MPLDJ20_RS01215 or MPLDJ20_RS14330 or (MPLDJ20_RS12530 and MPLDJ20_RS01215).
- H+ + Malonyl-[acyl-carrier protein] + Cis-tetradec-7-enoyl-[acyl-carrier protein] (n-C14:1) => 3-oxo-cis-palm-9-eoyl-[acyl-carrier protein] + Acyl carrier protein + CO2 in the cytosol. 3-oxoacyl-[acyl-carrier-protein] synthase (n-C16:1) (EC 2.3.1.41), encoded by MPLDJ20_RS09075 or MPLDJ20_RS12535 or MPLDJ20_RS12600 or MPLDJ20_RS17175 or MPLDJ20_RS19855.
- 3-oxo-cis-palm-9-eoyl-[acyl-carrier protein] + H+ + NADPH => (R)-3-hydroxy-cis-palm-9-eoyl-[acyl-carrier protein] + NADP+ in the cytosol. 3-oxoacyl-[acyl-carrier-protein] reductase (n-C16:1) (EC 1.1.1.100), encoded by MPLDJ20_RS07710 or MPLDJ20_RS10705 or MPLDJ20_RS12525 or MPLDJ20_RS24575 or MPLDJ20_RS33755.
- (R)-3-hydroxy-cis-palm-9-eoyl-[acyl-carrier protein] => H2O + Trans-3-cis-9-palmitoleoyl-[acyl-carrier protein] in the cytosol. 3-hydroxyacyl-[acyl-carrier-protein] dehydratase (n-C16:1) (EC 4.2.1.61), encoded by MPLDJ20_RS17170 or MPLDJ20_RS20675.
- H+ + NADH + Trans-3-cis-9-palmitoleoyl-[acyl-carrier protein] => Cis-hexadec-9-enoyl-[acyl-carrier protein] (n-C16:1) + NAD+ in the cytosol. Enoyl-[acyl-carrier-protein] reductase (NADH) (n-C16:1) (EC 1.3.1.9), encoded by MPLDJ20_RS13740 or MPLDJ20_RS17180.
- H+ + Cis-hexadec-9-enoyl-[acyl-carrier protein] (n-C16:1) + Malonyl-[acyl-carrier protein] => 3-oxo-cis-vacc-11-enoyl-[acyl-carrier protein] + Acyl carrier protein + CO2 in the cytosol. 3-oxoacyl-[acyl-carrier-protein] synthase (n-C18:1) (EC 2.3.1.179), encoded by MPLDJ20_RS09075 or MPLDJ20_RS12535 or MPLDJ20_RS12600 or MPLDJ20_RS17175 or MPLDJ20_RS19855.
- 3-oxo-cis-vacc-11-enoyl-[acyl-carrier protein] + H+ + NADPH => (R)-3-hydroxy-cis-vacc-11-enoyl-[acyl-carrier protein] + NADP+ in the cytosol. 3-oxoacyl-[acyl-carrier-protein] reductase (n-C18:1) (EC 1.1.1.100), encoded by MPLDJ20_RS07710 or MPLDJ20_RS10705 or MPLDJ20_RS12525 or MPLDJ20_RS24575 or MPLDJ20_RS33755.
- (R)-3-hydroxy-cis-vacc-11-enoyl-[acyl-carrier protein] => H2O + Trans-3-cis-11-vacceoyl-[acyl-carrier protein] in the cytosol. 3-hydroxyacyl-[acyl-carrier-protein] dehydratase (n-C18:1) (EC 4.2.1.61), encoded by MPLDJ20_RS17170 or MPLDJ20_RS20675.
- H+ + NADH + Trans-3-cis-11-vacceoyl-[acyl-carrier protein] => NAD+ + Cis-octadec-11-enoyl-[acyl-carrier protein] (n-C18:1) in the cytosol. Enoyl-[acyl-carrier-protein] reductase (NADH) (n-C18:1) (EC 1.3.1.9), encoded by MPLDJ20_RS13740 or MPLDJ20_RS17180.
- H+ + NADPH + Trans-3-cis-11-vacceoyl-[acyl-carrier protein] => NADP+ + Cis-octadec-11-enoyl-[acyl-carrier protein] (n-C18:1) in the cytosol. Enoyl-[acyl-carrier-protein] reductase (NADPH) (n-C18:1) (EC 1.3.1.10), encoded by MPLDJ20_RS17180.
- Acyl carrier protein + ATP + Hexadecanoate (n-C16:0) => AMP + Palmitoyl-ACP (n-C16:0ACP) + Diphosphate in the cytosol. Acyl-[acyl-carrier-protein] synthetase  (n-C16:0) (EC 6.2.1.20), encoded by MPLDJ20_RS01215 or MPLDJ20_RS14330 or (MPLDJ20_RS12530 and MPLDJ20_RS01215).
- Acyl carrier protein + ATP + Hexadecenoate (n-C16:1) => AMP + Cis-hexadec-9-enoyl-[acyl-carrier protein] (n-C16:1) + Diphosphate in the cytosol. Acyl-[acyl-carrier-protein] synthetase  (n-C16:1), encoded by MPLDJ20_RS01215 or MPLDJ20_RS14330 or (MPLDJ20_RS12530 and MPLDJ20_RS01215).
- Acyl carrier protein + ATP + Octadecenoate (n-C18:1) => AMP + Cis-octadec-11-enoyl-[acyl-carrier protein] (n-C18:1) + Diphosphate in the cytosol. Acyl-[acyl-carrier-protein] synthetase  (n-C18:1), encoded by MPLDJ20_RS01215 or MPLDJ20_RS14330 or (MPLDJ20_RS12530 and MPLDJ20_RS01215).
- Acyl carrier protein + ATP + Octadecanoate (n-C18:0) => AMP + Octadecanoyl-ACP (n-C18:0ACP) + Diphosphate in the cytosol. Acyl-[acyl-carrier-protein] synthetase  (n-C18:0) (EC 6.2.1.20), encoded by MPLDJ20_RS14330 or (MPLDJ20_RS12530 and MPLDJ20_RS01215).
- Acyl carrier protein + ATP + Dodecanoate (n-C12:0) => AMP + Dodecanoyl-ACP (n-C12:0ACP) + Diphosphate in the cytosol. Acyl-[acyl-carrier-protein] synthetase  (n-C12:0) (EC 6.2.1.), encoded by MPLDJ20_RS14330 or (MPLDJ20_RS12530 and MPLDJ20_RS01215).
- Acyl carrier protein + ATP + Decanoate (n-C10:0) => AMP + Decanoyl-ACP (n-C10:0ACP) + Diphosphate in the cytosol. Acyl-[acyl-carrier-protein] synthetase  (n-C10:0) (EC 6.2.1.20), encoded by MPLDJ20_RS14330 or (MPLDJ20_RS12530 and MPLDJ20_RS01215).
- Acyl carrier protein + ATP + Octanoate (n-C8:0) => AMP + Octanoyl-ACP (n-C8:0ACP) + Diphosphate in the cytosol. Acyl-[acyl-carrier-protein] synthetase  (n-C8:0) (EC 6.2.1.), encoded by MPLDJ20_RS14330 or (MPLDJ20_RS12530 and MPLDJ20_RS01215).
- H+ + NADPH + Trans-3-cis-9-palmitoleoyl-[acyl-carrier protein] => Cis-hexadec-9-enoyl-[acyl-carrier protein] (n-C16:1) + NADP+ in the cytosol. Enoyl-[acyl-carrier-protein] reductase (NADPH) (n-C16:1) (EC 1.3.1.10), encoded by MPLDJ20_RS17180.
- H+ + NADPH + Trans-Hexadec-2-enoyl-[acyl-carrier protein] => NADP+ + Palmitoyl-ACP (n-C16:0ACP) in the cytosol. Enoyl-[acyl-carrier-protein] reductase (NADPH) (n-C16:0) (EC 1.3.1.10), encoded by MPLDJ20_RS17180.
- H+ + NADPH + Trans-Tetradec-2-enoyl-[acyl-carrier protein] => Myristoyl-ACP (n-C14:0ACP) + NADP+ in the cytosol. Enoyl-[acyl-carrier-protein] reductase (NADPH) (n-C14:0) (EC 2.3.1.86), encoded by MPLDJ20_RS17180.
- H+ + NADPH + Trans-Dodec-2-enoyl-[acyl-carrier protein] => Dodecanoyl-ACP (n-C12:0ACP) + NADP+ in the cytosol. Enoyl-[acyl-carrier-protein] reductase (NADPH) (n-C12:0) (EC 2.3.1.86), encoded by MPLDJ20_RS17180.
- H+ + NADPH + Trans-Dec-2-enoyl-[acyl-carrier protein] => Decanoyl-ACP (n-C10:0ACP) + NADP+ in the cytosol. Enoyl-[acyl-carrier-protein] reductase (NADPH) (n-C10:0) (EC 2.3.1.86), encoded by MPLDJ20_RS17180.
- Trans-Dec-2-enoyl-[acyl-carrier protein] <=> Cis-dec-3-enoyl-[acyl-carrier protein] (n-C10:1) in the cytosol. Trans-2-decenoyl-ACP isomerase, encoded by MPLDJ20_RS17170 or MPLDJ20_RS20675.
- Cis-dec-3-enoyl-[acyl-carrier protein] (n-C10:1) + H+ + Malonyl-[acyl-carrier protein] => 3-oxo-cis-dodec-5-enoyl-[acyl-carrier protein] + Acyl carrier protein + CO2 in the cytosol. 3-oxoacyl-[acyl-carrier-protein] synthase (n-C12:1) (EC 2.3.1.41), encoded by MPLDJ20_RS09075 or MPLDJ20_RS12535 or MPLDJ20_RS12600 or MPLDJ20_RS17175 or MPLDJ20_RS19855.
- 3-oxo-cis-dodec-5-enoyl-[acyl-carrier protein] + H+ + NADPH => (R)-3-hydroxy-cis-dodec-5-enoyl-[acyl-carrier protein] + NADP+ in the cytosol. 3-oxoacyl-[acyl-carrier-protein] reductase (n-C12:1) (EC 1.1.1.100), encoded by MPLDJ20_RS07710 or MPLDJ20_RS10705 or MPLDJ20_RS12525 or MPLDJ20_RS24575 or MPLDJ20_RS33755.
- (R)-3-hydroxy-cis-dodec-5-enoyl-[acyl-carrier protein] => H2O + Trans-3-cis-5-dodecenoyl-[acyl-carrier protein] in the cytosol. 3-hydroxyacyl-[acyl-carrier-protein] dehydratase (n-C12:1) (EC 4.2.1.61), encoded by MPLDJ20_RS17170 or MPLDJ20_RS20675.
- H+ + NADH + Trans-3-cis-5-dodecenoyl-[acyl-carrier protein] => Cis-dodec-5-enoyl-[acyl-carrier protein] (n-C12:1) + NAD+ in the cytosol. Enoyl-[acyl-carrier-protein] reductase (NADH) (n-C12:1) (EC 1.3.1.9), encoded by MPLDJ20_RS13740 or MPLDJ20_RS17180.
- Cis-dodec-5-enoyl-[acyl-carrier protein] (n-C12:1) + H+ + Malonyl-[acyl-carrier protein] => 3-oxo-cis-myristol-7-eoyl-[acyl-carrier protein] + Acyl carrier protein + CO2 in the cytosol. 3-oxoacyl-[acyl-carrier-protein] synthase (n-C14:1) (EC 2.3.1.41), encoded by MPLDJ20_RS09075 or MPLDJ20_RS12535 or MPLDJ20_RS12600 or MPLDJ20_RS17175 or MPLDJ20_RS19855.
- 3-oxo-cis-myristol-7-eoyl-[acyl-carrier protein] + H+ + NADPH => (R)-3-hydroxy-cis-myristol-7-eoyl-[acyl-carrier protein] + NADP+ in the cytosol. 3-oxoacyl-[acyl-carrier-protein] reductase (n-C14:1) (EC 1.1.1.100), encoded by MPLDJ20_RS07710 or MPLDJ20_RS10705 or MPLDJ20_RS12525 or MPLDJ20_RS24575 or MPLDJ20_RS33755.
- (R)-3-hydroxy-cis-myristol-7-eoyl-[acyl-carrier protein] => H2O + Trans-3-cis-7-myristoleoyl-[acyl-carrier protein] in the cytosol. 3-hydroxyacyl-[acyl-carrier-protein] dehydratase (n-C14:1) (EC 4.2.1.61), encoded by MPLDJ20_RS17170 or MPLDJ20_RS20675.
- H+ + NADH + Trans-3-cis-7-myristoleoyl-[acyl-carrier protein] => NAD+ + Cis-tetradec-7-enoyl-[acyl-carrier protein] (n-C14:1) in the cytosol. Enoyl-[acyl-carrier-protein] reductase (NADH) (n-C14:1) (EC 1.3.1.9), encoded by MPLDJ20_RS13740 or MPLDJ20_RS17180.
- H+ + NADPH + Trans-3-cis-7-myristoleoyl-[acyl-carrier protein] => NADP+ + Cis-tetradec-7-enoyl-[acyl-carrier protein] (n-C14:1) in the cytosol. Enoyl-[acyl-carrier-protein] reductase (NADPH) (n-C14:1) (EC 1.3.1.10), encoded by MPLDJ20_RS17180.
- H+ + NADPH + Trans-3-cis-5-dodecenoyl-[acyl-carrier protein] => Cis-dodec-5-enoyl-[acyl-carrier protein] (n-C12:1) + NADP+ in the cytosol. Enoyl-[acyl-carrier-protein] reductase (NADPH) (n-C12:1) (EC 1.3.1.10), encoded by MPLDJ20_RS17180.
- H+ + NADPH + Trans-Oct-2-enoyl-[acyl-carrier protein] => NADP+ + Octanoyl-ACP (n-C8:0ACP) in the cytosol. Enoyl-[acyl-carrier-protein] reductase (NADPH) (n-C8:0) (EC 2.3.1.86), encoded by MPLDJ20_RS17180.
- H+ + NADPH + Trans-Hex-2-enoyl-[acyl-carrier protein] => Hexanoyl-ACP (n-C6:0ACP) + NADP+ in the cytosol. Enoyl-[acyl-carrier-protein] reductase (NADPH) (n-C6:0) (EC 2.3.1.86), encoded by MPLDJ20_RS17180.
- But-2-enoyl-[acyl-carrier protein] + H+ + NADPH => Butyryl-ACP (n-C4:0ACP) + NADP+ in the cytosol. Enoyl-[acyl-carrier-protein] reductase (NADPH) (n-C4:0) (EC 2.3.1.86), encoded by MPLDJ20_RS17180.
- 2 D-Alanine + ATP <=> ADP + D-Alanyl-D-alanine + H+ + Phosphate in the cytosol. D-alanine-D-alanine ligase (reversible) (EC 6.3.2.4), encoded by MPLDJ20_RS06915 or MPLDJ20_RS23940 or MPLDJ20_RS19060.
- D-Alanyl-D-alanine + ATP + UDP-N-acetylmuramoyl-L-alanyl-D-gamma-glutamyl-meso-2,6-diaminopimelate => ADP + H+ + Phosphate + UDP-N-acetylmuramoyl-L-alanyl-D-glutamyl-meso-2,6-diaminopimeloyl-D-alanyl-D-alanine in the cytosol. UDP-N-acetylmuramoyl-L-alanyl-D-glutamyl-meso-2,6-diaminopimeloyl-D-alanyl-D-alanine synthetase (EC 6.3.2.10), encoded by MPLDJ20_RS06950 or MPLDJ20_RS22990.
- Undecaprenyl phosphate + UDP-N-acetylmuramoyl-L-alanyl-D-glutamyl-meso-2,6-diaminopimeloyl-D-alanyl-D-alanine => Undecaprenyl-diphospho-N-acetylmuramoyl-L-alanyl-D-glutamyl-meso-2,6-diaminopimeloyl-D-alanyl-D-alanine + UMP in the cytosol. Phospho-N-acetylmuramoyl-pentapeptide-transferase (meso-2,6-diaminopimelate) (EC 2.7.8.13), encoded by MPLDJ20_RS06945.
- UDP-N-acetyl-D-glucosamine + Undecaprenyl-diphospho-N-acetylmuramoyl-L-alanyl-D-glutamyl-meso-2,6-diaminopimeloyl-D-alanyl-D-alanine => H+ + Undecaprenyl-diphospho-N-acetylmuramoyl-(N-acetylglucosamine)-L-ala-D-glu-meso-2,6-diaminopimeloyl-D-ala-D-ala + UDP in the cytosol. UDP-N-acetylglucosamine-N-acetylmuramyl-(pentapeptide)pyrophosphoryl-undecaprenol N-acetylglucosamine transferase (EC 2.4.1.227), encoded by MPLDJ20_RS06930.
- Ethanolamine => Acetaldehyde + Ammonium in the cytosol. Ethanolamine ammonia-lyase (EC 4.3.1.7), no gene assigned.
- ATP [cytosol] + CoA [cytosol] + Decanoate (n-C10:0) [periplasm] + H+ [periplasm] => AMP [cytosol] + Decanoyl-CoA (n-C10:0CoA) [cytosol] + H+ [cytosol] + Diphosphate [cytosol]. Fatty-acid-CoA ligase (decanoate transport via vectoral Co-A coupling), encoded by MPLDJ20_RS17710 or MPLDJ20_RS23705 or MPLDJ20_RS30650 or MPLDJ20_RS31835.
- Decanoyl-CoA (n-C10:0CoA) + H2O => CoA + Decanoate (n-C10:0) + H+ in the cytosol. Fatty-acid-CoA thioesterase (decanoate) (EC 3.1.2.2), encoded by MPLDJ20_RS32415.
- ATP [cytosol] + CoA [cytosol] + Dodecanoate (n-C12:0) [periplasm] + H+ [periplasm] => AMP [cytosol] + Dodecanoyl-CoA (n-C12:0CoA) [cytosol] + H+ [cytosol] + Diphosphate [cytosol]. Fatty-acid-CoA ligase (dodecanoate transport via vectoral Co-A coupling), encoded by MPLDJ20_RS17710 or MPLDJ20_RS23705 or MPLDJ20_RS30650 or MPLDJ20_RS31835.
- Dodecanoyl-CoA (n-C12:0CoA) + H2O => CoA + Dodecanoate (n-C12:0) + H+ in the cytosol. Fatty-acid-CoA thioesterase (dodecanoate) (EC 3.1.2.2), encoded by MPLDJ20_RS32415.
- ATP [cytosol] + CoA [cytosol] + H+ [periplasm] + Tetradecanoate (n-C14:0) [periplasm] => AMP [cytosol] + H+ [cytosol] + Diphosphate [cytosol] + Tetradecanoyl-CoA (n-C14:0CoA) [cytosol]. Fatty-acid-CoA ligase (tetradecanoate transport via vectoral Co-A coupling), encoded by MPLDJ20_RS17710 or MPLDJ20_RS23705 or MPLDJ20_RS30650 or MPLDJ20_RS31835.
- H2O + Tetradecanoyl-CoA (n-C14:0CoA) => CoA + H+ + Tetradecanoate (n-C14:0) in the cytosol. Fatty-acid-CoA thioesterase (tetradecanoate) (EC 3.1.2.2), encoded by MPLDJ20_RS26935 or MPLDJ20_RS32415.
- ATP [cytosol] + CoA [cytosol] + H+ [periplasm] + Tetradecenoate (n-C14:1) [periplasm] => AMP [cytosol] + H+ [cytosol] + Diphosphate [cytosol] + Tetradecenoyl-CoA (n-C14:1CoA) [cytosol]. Fatty-acid-CoA ligase (tetradecenoate transport via vectoral Co-A coupling), encoded by MPLDJ20_RS17710 or MPLDJ20_RS30650 or MPLDJ20_RS31835.
- H2O + Tetradecenoyl-CoA (n-C14:1CoA) => CoA + H+ + Tetradecenoate (n-C14:1) in the cytosol. Fatty-acid-CoA thioesterase (tetradecenoate), encoded by MPLDJ20_RS32415.
- ATP [cytosol] + CoA [cytosol] + H+ [periplasm] + Hexadecanoate (n-C16:0) [periplasm] => AMP [cytosol] + H+ [cytosol] + Palmitoyl-CoA (n-C16:0CoA) [cytosol] + Diphosphate [cytosol]. Fatty-acid-CoA ligase (hexadecanoate transport via vectoral Co-A coupling), encoded by MPLDJ20_RS17710 or MPLDJ20_RS23705 or MPLDJ20_RS30650 or MPLDJ20_RS31835.
- H2O + Palmitoyl-CoA (n-C16:0CoA) => CoA + H+ + Hexadecanoate (n-C16:0) in the cytosol. Fatty-acid-CoA thioesterase (hexadecanoate) (EC 3.1.2.22), encoded by MPLDJ20_RS26935 or MPLDJ20_RS32415.
- ATP [cytosol] + CoA [cytosol] + H+ [periplasm] + Hexadecenoate (n-C16:1) [periplasm] => AMP [cytosol] + H+ [cytosol] + Hexadecenoyl-CoA (n-C16:1CoA) [cytosol] + Diphosphate [cytosol]. Fatty-acid-CoA ligase (hexadecenoate transport via vectoral Co-A coupling), encoded by MPLDJ20_RS17710 or MPLDJ20_RS30650 or MPLDJ20_RS31835.
- H2O + Hexadecenoyl-CoA (n-C16:1CoA) => CoA + H+ + Hexadecenoate (n-C16:1) in the cytosol. Fatty-acid-CoA thioesterase (hexadecenoate), encoded by MPLDJ20_RS26935 or MPLDJ20_RS32415.
- ATP [cytosol] + CoA [cytosol] + H+ [periplasm] + Octadecanoate (n-C18:0) [periplasm] => AMP [cytosol] + H+ [cytosol] + Diphosphate [cytosol] + Stearoyl-CoA (n-C18:0CoA) [cytosol]. Fatty-acid-CoA ligase (octadecanoate transport via vectoral Co-A coupling), encoded by MPLDJ20_RS17710 or MPLDJ20_RS30650 or MPLDJ20_RS31835.
- H2O + Stearoyl-CoA (n-C18:0CoA) => CoA + H+ + Octadecanoate (n-C18:0) in the cytosol. Fatty-acid-CoA thioesterase (octadecanoate) (EC 3.1.2.2), encoded by MPLDJ20_RS32415.
- ATP [cytosol] + CoA [cytosol] + H+ [periplasm] + Octadecenoate (n-C18:1) [periplasm] => AMP [cytosol] + H+ [cytosol] + Octadecenoyl-CoA (n-C18:1CoA) [cytosol] + Diphosphate [cytosol]. Fatty-acid-CoA ligase (octadecenoate transport via vectoral Co-A coupling), encoded by MPLDJ20_RS17710 or MPLDJ20_RS30650 or MPLDJ20_RS31835.
- H2O + Octadecenoyl-CoA (n-C18:1CoA) => CoA + H+ + Octadecenoate (n-C18:1) in the cytosol. Fatty-acid-CoA thioesterase (octadecenoate), encoded by MPLDJ20_RS32415.
- ATP [cytosol] + CoA [cytosol] + H+ [periplasm] + Hexanoate (n-C6:0) [periplasm] => AMP [cytosol] + H+ [cytosol] + Hexanoyl-CoA (n-C6:0CoA) [cytosol] + Diphosphate [cytosol]. Fatty-acid-CoA ligase (hexanoate transport via vectoral Co-A coupling), encoded by MPLDJ20_RS17710 or MPLDJ20_RS23705 or MPLDJ20_RS30650 or MPLDJ20_RS31835.
- H2O + Hexanoyl-CoA (n-C6:0CoA) => CoA + H+ + Hexanoate (n-C6:0) in the cytosol. Fatty-acid-CoA thioesterase (hexanoate), encoded by MPLDJ20_RS32415.
- ATP [cytosol] + CoA [cytosol] + H+ [periplasm] + Octanoate (n-C8:0) [periplasm] => AMP [cytosol] + H+ [cytosol] + Octanoyl-CoA (n-C8:0CoA) [cytosol] + Diphosphate [cytosol]. Fatty-acid-CoA ligase (octanoate transport via vectoral Co-A coupling), encoded by MPLDJ20_RS17710 or MPLDJ20_RS23705 or MPLDJ20_RS30650 or MPLDJ20_RS31835.
- H2O + Octanoyl-CoA (n-C8:0CoA) => CoA + H+ + Octanoate (n-C8:0) in the cytosol. Fatty-acid-CoA thioesterase (octanoate), encoded by MPLDJ20_RS32415.
- Acetyl-CoA + D-Glucosamine 1-phosphate => N-Acetyl-D-glucosamine 1-phosphate + CoA + H+ in the cytosol. Glucosamine-1-phosphate N-acetyltransferase (EC 2.3.1.157), encoded by MPLDJ20_RS00520 or MPLDJ20_RS04445.
- N-Acetyl-D-glucosamine 1-phosphate + H+ + UTP => Diphosphate + UDP-N-acetyl-D-glucosamine in the cytosol. UDP-N-acetylglucosamine diphosphorylase (EC 2.7.7.23), encoded by MPLDJ20_RS00520 or MPLDJ20_RS04445.
- Phosphoenolpyruvate + UDP-N-acetyl-D-glucosamine => Phosphate + UDP-N-acetyl-3-O-(1-carboxyvinyl)-D-glucosamine in the cytosol. UDP-N-acetylglucosamine 1-carboxyvinyltransferase (EC 2.5.1.7), encoded by MPLDJ20_RS26305.
- H+ + NADPH + UDP-N-acetyl-3-O-(1-carboxyvinyl)-D-glucosamine => NADP+ + UDP-N-acetylmuramate in the cytosol. UDP-N-acetylenolpyruvoylglucosamine reductase (EC 1.3.1.98), encoded by MPLDJ20_RS06920.
- L-Alanine + ATP + UDP-N-acetylmuramate => ADP + H+ + Phosphate + UDP-N-acetylmuramoyl-L-alanine in the cytosol. UDP-N-acetylmuramoyl-L-alanine synthetase (EC 6.3.2.8), encoded by MPLDJ20_RS06925.
- ATP + D-Glutamate + UDP-N-acetylmuramoyl-L-alanine => ADP + H+ + Phosphate + UDP-N-acetylmuramoyl-L-alanyl-D-glutamate in the cytosol. UDP-N-acetylmuramoyl-L-alanyl-D-glutamate synthetase (EC 6.3.2.9), encoded by MPLDJ20_RS06940.
- Meso-2,6-Diaminoheptanedioate + ATP + UDP-N-acetylmuramoyl-L-alanyl-D-glutamate => ADP + H+ + Phosphate + UDP-N-acetylmuramoyl-L-alanyl-D-gamma-glutamyl-meso-2,6-diaminopimelate in the cytosol. UDP-N-acetylmuramoyl-L-alanyl-D-glutamyl-meso-2,6-diaminopimelate synthetase (EC 6.3.2.13), encoded by MPLDJ20_RS06955.
- DTTP + D-Glucose 1-phosphate + H+ => DTDPglucose + Diphosphate in the cytosol. Glucose-1-phosphate thymidylyltransferase (EC 2.7.7.24), encoded by MPLDJ20_RS31855.
- DTDPglucose => DTDP-4-dehydro-6-deoxy-D-glucose + H2O in the cytosol. DTDPglucose 4,6-dehydratase (EC 4.2.1.46), encoded by MPLDJ20_RS10195 or MPLDJ20_RS31885 or MPLDJ20_RS05780 or MPLDJ20_RS31865.
- DTDP-4-dehydro-6-deoxy-D-glucose => DTDP-4-dehydro-6-deoxy-L-mannose in the cytosol. DTDP-4-dehydrorhamnose 3,5-epimerase (EC 5.1.3.13), encoded by MPLDJ20_RS09100 or MPLDJ20_RS31860.
- DTDP-4-dehydro-6-deoxy-L-mannose + H+ + NADPH => DTDP-L-rhamnose + NADP+ in the cytosol. DTDP-4-dehydrorhamnose reductase (EC 1.1.1.133), encoded by MPLDJ20_RS31870.
- D-Glucose 1-phosphate + H+ + UTP => Diphosphate + UDPglucose in the cytosol. UTP-glucose-1-phosphate uridylyltransferase (irreversible) (EC 2.7.7.9), encoded by MPLDJ20_RS00520 or MPLDJ20_RS24430 or MPLDJ20_RS28460.
- H2O + 2 NAD+ + UDPglucose => 3 H+ + 2 NADH + UDP-D-glucuronate in the cytosol. UDPglucose 6-dehydrogenase (EC 1.1.1.22), encoded by MPLDJ20_RS24480.
- D-Fructose 6-phosphate + L-Glutamine => D-Glucosamine 6-phosphate + L-Glutamate in the cytosol. Glutamine-fructose-6-phosphate transaminase (EC 2.6.1.16), encoded by MPLDJ20_RS00410 or MPLDJ20_RS04440.
- D-Glucosamine 1-phosphate <=> D-Glucosamine 6-phosphate in the cytosol. Phosphoglucosamine mutase (EC 5.4.2.10), encoded by MPLDJ20_RS31800 or MPLDJ20_RS33625.
- D-Glutamate <=> L-Glutamate in the cytosol. Glutamate racemase (EC 5.1.1.3), encoded by MPLDJ20_RS03880.
- H2O + Two disacharide linked murein units, pentapeptide crosslinked tetrapeptide (A2pm->D-ala) (middle of chain) => D-Alanine + Two disacharide linked murein units, tetrapeptide corsslinked tetrapeptide (A2pm->D-ala) (middle of chain) in the extracellular space. Murein D,D-carboxypeptidase (murein5px4p) (periplasm) (EC 3.4.16.4), encoded by MPLDJ20_RS19830.
- H2O + Three disacharide linked murein units (pentapeptide crosslinked tetrapeptide (A2pm->D-ala) tetrapeptide corsslinked tetrapeptide (A2pm->D-ala)) (middle of chain) => D-Alanine + Three disacharide linked murein units (tetrapeptide crosslinked tetrapeptide (A2pm->D-ala) & tetrapeptide corsslinked tetrapeptide (A2pm->D-ala)) (middle of chain) in the extracellular space. Murein D,D-carboxypeptidase (murein5px4px4p) (periplasm) (EC 3.4.16.4), encoded by MPLDJ20_RS19830.
- H2O + Two linked disacharide pentapeptide murein units (uncrosslinked, middle of chain) => D-Alanine + Two linked disacharide pentapeptide and tetrapeptide murein units (uncrosslinked, middle of chain) in the extracellular space. Murein D,D-carboxypeptidase (murein5p5p) (periplasm) (EC 3.4.16.4), encoded by MPLDJ20_RS19830.
- H2O + Two linked disacharide pentapeptide and tetrapeptide murein units (uncrosslinked, middle of chain) => D-Alanine + Two linked disacharide tetrapeptide murein units (uncrosslinked, middle of chain) in the extracellular space. Murein D,D-carboxypeptidase (murein5p4p) (periplasm) (EC 3.4.16.4), encoded by MPLDJ20_RS19830.
- H2O + Two linked disacharide pentapeptide and tripeptide murein units (uncrosslinked, middle of chain) => D-Alanine + Two linked disacharide tetrapeptide and tripeptide murein units (uncrosslinked, middle of chain) in the extracellular space. Murein D,D-carboxypeptidase (murein5p3p) (periplasm) (EC 3.4.16.4), encoded by MPLDJ20_RS19830.
- H2O + 1D-myo-Inositol 1-phosphate => Myo-Inositol + Phosphate in the cytosol. Myo-inositol 1-phosphatase (EC 3.1.3.25), encoded by MPLDJ20_RS03850 or MPLDJ20_RS33480.
- H2O + Undecaprenyl diphosphate => H+ + Phosphate + Undecaprenyl phosphate in the cytosol. Undecaprenyl-diphosphatase, encoded by MPLDJ20_RS03635 or MPLDJ20_RS18225 or MPLDJ20_RS23570.
- Undecaprenyl phosphate + Uridine 5''-diphospho-{beta}-4-deoxy-4-amino-L-arabinose => Undecaprenyl phosphate-4-amino-4-deoxy-L-arabinose + UDP in the cytosol. Undecaprenyl phosphate 4-amino-4-deoxy L-arabinose synthase, encoded by MPLDJ20_RS12665 or MPLDJ20_RS18950.
- GDP-D-mannose + H2O => GMP + 2 H+ + D-Mannose 1-phosphate in the cytosol. GDP-mannose phyrophosphatase (EC 3.6.1.21), encoded by MPLDJ20_RS04290.
- GDP + H+ + D-Mannose 1-phosphate => GDP-D-mannose + Phosphate in the cytosol. Mannose-1-phosphate guanylyltransferase (GDP) (EC 2.7.7.22), encoded by MPLDJ20_RS10180 or MPLDJ20_RS32100.

Genes: MPLDJ20_RS17170, MPLDJ20_RS20675, MPLDJ20_RS07710, MPLDJ20_RS10705, MPLDJ20_RS12525, MPLDJ20_RS24575, MPLDJ20_RS33755, MPLDJ20_RS09075, MPLDJ20_RS12535, MPLDJ20_RS12600, MPLDJ20_RS17175, MPLDJ20_RS19855, MPLDJ20_RS01215, MPLDJ20_RS14330, MPLDJ20_RS12530, MPLDJ20_RS06915, MPLDJ20_RS23940, MPLDJ20_RS19060, MPLDJ20_RS13740, MPLDJ20_RS17180, MPLDJ20_RS32415, MPLDJ20_RS26935, MPLDJ20_RS17710, MPLDJ20_RS23705, MPLDJ20_RS30650, MPLDJ20_RS31835, MPLDJ20_RS00520, MPLDJ20_RS04445, MPLDJ20_RS31855, MPLDJ20_RS24430, MPLDJ20_RS28460, MPLDJ20_RS04290, MPLDJ20_RS00410, MPLDJ20_RS04440, MPLDJ20_RS03880, MPLDJ20_RS10180, MPLDJ20_RS32100, MPLDJ20_RS19830, MPLDJ20_RS03850, MPLDJ20_RS33480, MPLDJ20_RS06945, MPLDJ20_RS31800, MPLDJ20_RS33625, MPLDJ20_RS09100, MPLDJ20_RS31860, MPLDJ20_RS31870, MPLDJ20_RS10195, MPLDJ20_RS31885, MPLDJ20_RS05780, MPLDJ20_RS31865, MPLDJ20_RS06955, MPLDJ20_RS26305, MPLDJ20_RS06930, MPLDJ20_RS06940, MPLDJ20_RS06925, MPLDJ20_RS06920, MPLDJ20_RS03635, MPLDJ20_RS18225, MPLDJ20_RS23570, MPLDJ20_RS24480, MPLDJ20_RS06950, MPLDJ20_RS22990, MPLDJ20_RS12665, MPLDJ20_RS18950